KDO(2)-lipid A biosynthesis in Hydrogenovibrio marinus

Class: Glycolipid biosynthesis. Proteins placed by automatic annotation (unreviewed entries).

Other members. Genes: acpP (EI16_04365, A0A066ZZJ2)
